Protein biosynthesis > ribosome biogenesis > small ribosomal subunit (SSU) > SSU processome
Hordeum vulgare, MapMan bin assignment (PLAZA 5.0)

Identifier: 17.1.3.2
Parent bin: Protein biosynthesis > ribosome biogenesis > small ribosomal subunit (SSU)
Child terms with annotated genes: Protein biosynthesis > ribosome biogenesis > small ribosomal subunit (SSU) > SSU processome > pre-40S ribosomal subunit nuclear assembly (28); Protein biosynthesis > ribosome biogenesis > small ribosomal subunit (SSU) > SSU processome > pre-40S ribosomal subunit nuclear export (3)

Protein biosynthesis > ribosome biogenesis > small ribosomal subunit (SSU) > SSU processome > pre-40S ribosomal subunit nuclear assembly (28):
Horvu_MOREX_1H01G091900, Horvu_MOREX_1H01G396800, Horvu_MOREX_1H01G557300, Horvu_MOREX_2H01G185800, Horvu_MOREX_2H01G384300, Horvu_MOREX_2H01G600200, Horvu_MOREX_2H01G645400, Horvu_MOREX_2H01G653900, Horvu_MOREX_2H01G684700, Horvu_MOREX_2H01G738100, Horvu_MOREX_2H01G777700, Horvu_MOREX_3H01G210000, Horvu_MOREX_3H01G482200, Horvu_MOREX_4H01G068100, Horvu_MOREX_4H01G074800, Horvu_MOREX_4H01G494600, Horvu_MOREX_5H01G056700, Horvu_MOREX_5H01G200500, Horvu_MOREX_5H01G240700, Horvu_MOREX_5H01G439800, Horvu_MOREX_5H01G446200, Horvu_MOREX_5H01G623700, Horvu_MOREX_6H01G084900, Horvu_MOREX_6H01G447300, Horvu_MOREX_7H01G404000,
Horvu_MOREX_7H01G465600, Horvu_MOREX_7H01G693700, Horvu_MOREX_7H01G710100

Protein biosynthesis > ribosome biogenesis > small ribosomal subunit (SSU) > SSU processome > pre-40S ribosomal subunit nuclear export (3):
- Horvu_MOREX_3H01G562300
- Horvu_MOREX_5H01G416900
- Horvu_MOREX_4H01G099400
